Methylglyoxal Metabolism in Spongiibacterium flavum DSM 22638
Subsystem of EMBL GEMs Spongiibacterium flavum DSM 22638, a genome-scale metabolic model of Spongiibacterium flavum DSM 22638. It holds 3 reactions and 4 genes.
The model file names no subsystems; reactions are grouped by the subsystem or pathway that their identifiers have in BiGG, VMH, KEGG or MetaCyc, so a group may be only a fragment of its pathway.

- H2O + (R)-S-Lactoylglutathione => Reduced glutathione + H+ + D-Lactate in the cytosol. Hydroxyacylglutathione hydrolase (EC 3.1.2.6), encoded by WP_073179711.1.
- Dihydroxyacetone phosphate => Methylglyoxal + Phosphate in the cytosol. Methylglyoxal synthase (EC 4.2.3.3), spontaneous (no gene).
- H+ + Methylglyoxal + NADPH => Acetol + NADP+ in the cytosol. Aldose reductase (methylglyoxal) (EC 1.1.1.-), encoded by WP_073176444.1 or WP_073176847.1 or WP_073178341.1.